Pathway: Nucleotide excision repair - Staphylococcus schweitzeri
KEGG pathway ssh03420
Organism: Staphylococcus schweitzeri (Prokaryotes > Bacteria > Bacilli > Staphylococcus)
Projected from a reference pathway through KEGG orthologs, so not all of it need apply to this organism.
Class: Genetic Information Processing > Replication and repair

Nucleotide excision repair (NER) is a mechanism to recognize and repair bulky DNA damage caused by compounds, environmental carcinogens, and exposure to UV-light. In humans hereditary defects in the NER pathway are linked to at least three diseases: xeroderma pigmentosum (XP), Cockayne syndrome (CS), and trichothiodystrophy (TTD). The repair of damaged DNA involves at least 30 polypeptides within two different sub-pathways of NER known as transcription-coupled repair (TCR-NER) and global genome repair (GGR-NER). TCR refers to the expedited repair of lesions located in the actively transcribed strand of genes by RNA polymerase II (RNAP II). In GGR-NER the first step of damage recognition involves XPC-hHR23B complex together with XPE complex (in prokaryotes, uvrAB complex). The following steps of GGR-NER and TCR-NER are similar.

Genes
- mfd_1 (NCTC13712_00435): Transcription-repair-coupling factor [K03723; EC 5.6.2.4]
- uvrA (NCTC13712_00724): Excinuclease ABC subunit [K03701]
- uvrB (NCTC13712_00723): Excinuclease ABC subunit [K03702]
- uvrC (NCTC13712_01093): Excinuclease ABC subunit [K03703]

Related pathways
- RNA polymerase
